Beta oxidation of butanoyl-CoA to acetyl-CoA

Organism: Sus scrofa
Source: Reactome R-SSC-77352; GO: fatty acid beta-oxidation (GO:0006635)

Inferred computationally, by protein orthology, from the curated human pathway; names of forms and residue numbers follow that pathway's proteins.

Part of: mitochondrial fatty acid beta-oxidation of saturated fatty acids

Steps in order:

(1) Butanoyl-CoA+FAD => Crotonoyl-CoA+FADH2
Inputs: BT-CoA + H+ + FAD
Outputs: Crotonoyl-CoA + FADH2
Compartment: mitochondrial matrix
Catalyst: ACADS tetramer, acyl-CoA dehydrogenase activity (EC 1.3.99.3)
Where:
  BT-CoA = butyryl-CoA(4-)
  ACADS tetramer = complex of 4 ACADS
References, PMID: 13295225, 3597357
Follows, from another pathway: 3-oxohexanoyl-CoA + CoA => butanoyl-CoA + acetyl-CoA (in Beta oxidation of hexanoyl-CoA to butanoyl-CoA)
Next: step 2
Leads on, in another pathway, to: Reducing equivalents from beta-oxidation of fatty acids transfer to ETF (in Respiratory electron transport)

(2) Crotonoyl-CoA+H2O => (S)-3-Hydroxybutanoyl-CoA
Inputs: Crotonoyl-CoA + H2O
Outputs: 3HB-CoA
Compartment: mitochondrial matrix
Catalyst: ECHS1 hexamer, enoyl-CoA hydratase activity (active unit: ECHS1) (EC 4.2.1.17)
Where:
  3HB-CoA = (S)-3-hydroxybutanoyl-CoA(4-)
  ECHS1 hexamer = complex of 6 ECHS1
References, PMID: 13295248
Follows, from another pathway: glutaryl-CoA + FAD => crotonyl-CoA + FADH2 + CO2 (in Lysine catabolism)
Next: step 3

(3) (S)-Hydroxybutanoyl-CoA+NAD => Acetoacetyl-CoA+NADH+H
Inputs: NAD + 3HB-CoA
Outputs: NADH + ACA-CoA + H+
Compartment: mitochondrial matrix
Catalyst: HADH dimer, (3S)-3-hydroxyacyl-CoA dehydrogenase (NAD+) activity (EC 1.1.1.35)
Where:
  ACA-CoA = acetoacetyl-CoA(4-)
  HADH dimer = complex of 2 HADH
References, PMID: 8687463, 10231530
Leads on, in another pathway, to: NADH enters the respiratory chain at Complex I (in Respiratory electron transport)

Genes (3): ACADS, ECHS1, HADH